Organism: Chryseobacterium flavum. Proteins placed by automatic annotation (unreviewed entries).

Sub-pathway: FMN from riboflavin (ATP route)
Step 1 of 1: riboflavin kinase (EC 2.7.1.26); FAD synthase (EC 2.7.7.2). Genes: DRF59_20425 (A0A3D9CFJ8)
  riboflavin + ATP = FMN + ADP + H(+) [RHEA:14357]
  FMN + ATP + H(+) = FAD + diphosphate [RHEA:17237]

Pathway: FMN biosynthesis (cofactor biosynthesis) in Chryseobacterium flavum.
